# PIKFYVE
Organism: Homo sapiens

Predicted complexes listed under this subunit:
FIG4, PIKFYVE [hu.MAP2]
GTPBP3, PIKFYVE [hu.MAP3]